FMN biosynthesis in Ciona intestinalis

Class: Cofactor biosynthesis. Proteins placed by automatic annotation (unreviewed entries).

Sub-pathway: FMN from riboflavin (ATP route)
Step 1 of 1: riboflavin kinase (EC 2.7.1.26). Genes: ENSCING00000019287.1 (H2Y3J4)
  riboflavin + ATP = FMN + ADP + H(+) [RHEA:14357]
